Pentose phosphate pathway in Monodelphis domestica

Class: Carbohydrate degradation. Proteins placed by automatic annotation (unreviewed entries).

Sub-pathway: D-glyceraldehyde 3-phosphate and beta-D-fructose 6-phosphate from D-ribose 5-phosphate and D-xylulose 5-phosphate (non-oxidative stage)
Step 2 of 3: transaldolase (EC 2.2.1.2). Genes: ENSMODG00000019669.4 (H9H7E2)
  D-sedoheptulose 7-phosphate + D-glyceraldehyde 3-phosphate = D-erythrose 4-phosphate + beta-D-fructose 6-phosphate [RHEA:17053]

Sub-pathway: D-ribulose 5-phosphate from D-glucose 6-phosphate (oxidative stage)
Step 1 of 3: glucose-6-phosphate dehydrogenase (NADP(+)) (EC 1.1.1.49); glucose-6-phosphate dehydrogenase [NAD(P)(+)] (EC 1.1.1.363). Genes: ENSMODG00000009154.4 (F7B0L6)
  D-glucose 6-phosphate + NADP(+) = 6-phospho-D-glucono-1,5-lactone + NADPH + H(+) [RHEA:15841]
Step 2 of 3: 6-phosphogluconolactonase (EC 3.1.1.31). Genes: PGLS (F6SVN1)
  6-phospho-D-glucono-1,5-lactone + H2O = 6-phospho-D-gluconate + H(+) [RHEA:12556]
Step 2 of 3: 6-phosphogluconolactonase (EC 3.1.1.31); glucose-6-phosphate dehydrogenase (NADP(+)) (EC 1.1.1.49); glucose-6-phosphate dehydrogenase [NAD(P)(+)] (EC 1.1.1.363); glucose 1-dehydrogenase [NAD(P)(+)] (EC 1.1.1.47). Genes: ENSMODG00000009247.4 (F6RV62)
  6-phospho-D-glucono-1,5-lactone + H2O = 6-phospho-D-gluconate + H(+) [RHEA:12556]
  D-glucose 6-phosphate + NADP(+) = 6-phospho-D-glucono-1,5-lactone + NADPH + H(+) [RHEA:15841]
  D-glucose 6-phosphate + NAD(+) = 6-phospho-D-glucono-1,5-lactone + NADH + H(+) [RHEA:38215]
  D-glucose + NAD(+) = D-glucono-1,5-lactone + NADH + H(+) [RHEA:14293]
  2-deoxy-D-glucose 6-phosphate + NADP(+) = 2-deoxy-6-phospho-D-glucono-1,5-lactone + NADPH + H(+) [RHEA:62068]
  D-glucose + NADP(+) = D-glucono-1,5-lactone + NADPH + H(+) [RHEA:14405]
  D-glucosamine 6-phosphate + NADP(+) = 2-amino-2-deoxy-6-phospho-D-glucono-1,5-lactone + NADPH + 2 H(+) [RHEA:62088]
  D-glucose 6-sulfate + NADP(+) = 6-sulfo-D-glucono-1,5-lactone + NADPH + H(+) [RHEA:62080]
  2-deoxy-D-glucose 6-phosphate + NAD(+) = 2-deoxy-6-phospho-D-glucono-1,5-lactone + NADH + H(+) [RHEA:62064]
  D-galactose 6-phosphate + NADP(+) = 6-phospho-D-galactono-1,5-lactone + NADPH + H(+) [RHEA:62072]
  D-galactose 6-phosphate + NAD(+) = 6-phospho-D-galactono-1,5-lactone + NADH + H(+) [RHEA:62076]
Step 2 of 3: 6-phosphogluconolactonase (EC 3.1.1.31); glucose-6-phosphate dehydrogenase (NADP(+)) (EC 1.1.1.49); glucose-6-phosphate dehydrogenase [NAD(P)(+)] (EC 1.1.1.363); glucose 1-dehydrogenase [NAD(P)(+)] (EC 1.1.1.47). Genes: ENSMODG00000009247.4 (A0A5F8HGC4)
  6-phospho-D-glucono-1,5-lactone + H2O = 6-phospho-D-gluconate + H(+) [RHEA:12556]
  D-glucose 6-phosphate + NADP(+) = 6-phospho-D-glucono-1,5-lactone + NADPH + H(+) [RHEA:15841]
  D-glucose 6-phosphate + NAD(+) = 6-phospho-D-glucono-1,5-lactone + NADH + H(+) [RHEA:38215]
  2-deoxy-D-glucose 6-phosphate + NAD(+) = 2-deoxy-6-phospho-D-glucono-1,5-lactone + NADH + H(+) [RHEA:62064]
  D-galactose 6-phosphate + NAD(+) = 6-phospho-D-galactono-1,5-lactone + NADH + H(+) [RHEA:62076]
  2-deoxy-D-glucose 6-phosphate + NADP(+) = 2-deoxy-6-phospho-D-glucono-1,5-lactone + NADPH + H(+) [RHEA:62068]
  D-glucose + NADP(+) = D-glucono-1,5-lactone + NADPH + H(+) [RHEA:14405]
  D-galactose 6-phosphate + NADP(+) = 6-phospho-D-galactono-1,5-lactone + NADPH + H(+) [RHEA:62072]
  D-glucosamine 6-phosphate + NADP(+) = 2-amino-2-deoxy-6-phospho-D-glucono-1,5-lactone + NADPH + 2 H(+) [RHEA:62088]
  D-glucose 6-sulfate + NADP(+) = 6-sulfo-D-glucono-1,5-lactone + NADPH + H(+) [RHEA:62080]
  D-glucose + NAD(+) = D-glucono-1,5-lactone + NADH + H(+) [RHEA:14293]
Step 2 of 3: 6-phosphogluconolactonase (EC 3.1.1.31); glucose-6-phosphate dehydrogenase (NADP(+)) (EC 1.1.1.49); glucose-6-phosphate dehydrogenase [NAD(P)(+)] (EC 1.1.1.363); glucose 1-dehydrogenase [NAD(P)(+)] (EC 1.1.1.47). Genes: ENSMODG00000009247.4 (A0A5F8H157)
  6-phospho-D-glucono-1,5-lactone + H2O = 6-phospho-D-gluconate + H(+) [RHEA:12556]
  D-glucose 6-phosphate + NADP(+) = 6-phospho-D-glucono-1,5-lactone + NADPH + H(+) [RHEA:15841]
  D-glucose 6-phosphate + NAD(+) = 6-phospho-D-glucono-1,5-lactone + NADH + H(+) [RHEA:38215]
  D-glucosamine 6-phosphate + NADP(+) = 2-amino-2-deoxy-6-phospho-D-glucono-1,5-lactone + NADPH + 2 H(+) [RHEA:62088]
  D-galactose 6-phosphate + NADP(+) = 6-phospho-D-galactono-1,5-lactone + NADPH + H(+) [RHEA:62072]
  D-glucose 6-sulfate + NADP(+) = 6-sulfo-D-glucono-1,5-lactone + NADPH + H(+) [RHEA:62080]
  2-deoxy-D-glucose 6-phosphate + NADP(+) = 2-deoxy-6-phospho-D-glucono-1,5-lactone + NADPH + H(+) [RHEA:62068]
  D-glucose + NADP(+) = D-glucono-1,5-lactone + NADPH + H(+) [RHEA:14405]
  2-deoxy-D-glucose 6-phosphate + NAD(+) = 2-deoxy-6-phospho-D-glucono-1,5-lactone + NADH + H(+) [RHEA:62064]
  D-galactose 6-phosphate + NAD(+) = 6-phospho-D-galactono-1,5-lactone + NADH + H(+) [RHEA:62076]
  D-glucose + NAD(+) = D-glucono-1,5-lactone + NADH + H(+) [RHEA:14293]
Step 3 of 3: phosphogluconate dehydrogenase (NADP(+)-dependent, decarboxylating) (EC 1.1.1.44). Genes: ENSMODG00000002668.4 (F7DHT9)
  6-phospho-D-gluconate + NADP(+) = D-ribulose 5-phosphate + CO2 + NADPH [RHEA:10116]

Not placed at a step:
Other members. Genes: RPIA (F6QSF2)
